# Cell division > DNA replication > organelle machinery > DNA polymerase (POP)

Organism: Manihot esculenta
Source: MapMan bin assignment (MapMan store resource 540)

Genes assigned to this bin (1):
- manes.s026800

Identifier: 13.1.6.1
Parent bin: Cell division > DNA replication > organelle machinery
